L-histidine degradation into L-glutamate in Usitatibacter rugosus

Class: Amino-acid degradation. Proteins placed by automatic annotation (unreviewed entries).

Sub-pathway: N-formimidoyl-L-glutamate from L-histidine
Step 1 of 3: histidine ammonia-lyase (EC 4.3.1.3). Genes: hutH (DSM104443_01668, A0A6M4GVU0)
  L-histidine = trans-urocanate + NH4(+) [RHEA:21232]
Step 2 of 3: urocanate hydratase (EC 4.2.1.49). Genes: hutU (DSM104443_01650, A0A6M4GTW9)
  4-imidazolone-5-propanoate = trans-urocanate + H2O [RHEA:13101]
Step 3 of 3: imidazolonepropionase (EC 3.5.2.7). Genes: hutI_2 (DSM104443_01645, A0A6M4GTG9)
  4-imidazolone-5-propanoate + H2O = N-formimidoyl-L-glutamate [RHEA:23660]
